Organism: Boechera stricta
Source: PlantRegMap
Method: promoter motif matches that lie in conserved elements or pass the FunTFBS conservation filter

Targets with a functional binding site (FunTFBS) (10):
Bostr.23794s0269, Bostr.15697s0455, Bostr.23794s0270, Bostr.10273s0358, Bostr.15697s0454, Bostr.25219s0303, Bostr.19424s0884, Bostr.11793s0021, Bostr.0124s0040, Bostr.23794s0156

Targets with a motif in a conserved element (43):
Bostr.20968s0003, Bostr.20903s0038, Bostr.7867s0460, Bostr.30275s0152, Bostr.0568s0136, Bostr.14547s0011, Bostr.0568s0020, Bostr.12659s0207, Bostr.23794s0180, Bostr.25463s0108, Bostr.10273s0436, Bostr.25542s0018, Bostr.7128s0552, Bostr.7128s0660, Bostr.13129s0154, Bostr.19424s1109, Bostr.7867s0226, Bostr.19424s0866, Bostr.20505s0056, Bostr.0568s0019, Bostr.0568s0166, Bostr.23794s0653, Bostr.14547s0012, Bostr.7903s0167, Bostr.28625s0113,
Bostr.20129s0201, Bostr.1460s0013, Bostr.13129s0234, Bostr.0556s0248, Bostr.10273s0435, Bostr.25993s0181, Bostr.25993s0461, Bostr.30275s0085, Bostr.20903s0063, Bostr.28625s0245, Bostr.12659s0042, Bostr.2902s0059, Bostr.0697s0010, Bostr.7867s0335, Bostr.25463s0262, Bostr.2983s0033, Bostr.13129s0073, Bostr.14547s0013

Regulon: Bostr.3359s0090 targets
